# Chromatin organisation > chromatin structure > DNA wrapping > histone (H4)

Organism: Aquilegia oxysepala
Source: MapMan bin assignment (PLAZA 5.0)

Genes assigned to this bin (9):
Aqoxy3G04148 Aqoxy3G04118 Aqoxy4G03094 Aqoxy7G03075 Aqoxy7G03063 Aqoxy1G01439 Aqoxy4G02834 Aqoxy4G03154 Aqoxy7G03077

Identifier: 12.1.1.4
Parent bin: Chromatin organisation > chromatin structure > DNA wrapping
